# Valine, leucine and isoleucine degradation - Brevibacillus sedimenti
KEGG pathway ased00280
Organism: Brevibacillus sedimenti (Prokaryotes > Bacteria > Bacilli > Brevibacillus)
Derived from the reference map by orthology, which does not show that the pathway is active here.
Only part of this genome's gene assignments is listed here.
Class: Metabolism > Amino acid metabolism

Leucine degradation, leucine => acetoacetate + acetyl-CoA (module M00036, partly present)
1) L-Leucine <=> 4-Methyl-2-oxopentanoate. L-Leucine + 2-Oxoglutarate <=> 4-Methyl-2-oxopentanoate + L-Glutamate (R01090, EC 2.6.1.42). Catalysed by branched-chain amino acid aminotransferase: IRT44_12170.
2) 4-Methyl-2-oxopentanoate + Enzyme N6-(lipoyl)lysine => [Dihydrolipoyllysine-residue (2-methylpropanoyl)transferase] S-(3-methylbutanoyl)dihydrolipoyllysine. 4-Methyl-2-oxopentanoate + Thiamin diphosphate <=> 3-Methyl-1-hydroxybutyl-ThPP + CO2 (R07601, EC 1.2.4.4). Catalysed by 2-oxoisovalerate dehydrogenase E1 component subunit alpha: IRT44_13890; 2-oxoisovalerate dehydrogenase E1 component subunit beta: IRT44_13895. Then: 3-Methyl-1-hydroxybutyl-ThPP + Enzyme N6-(lipoyl)lysine <=> [Dihydrolipoyllysine-residue (2-methylpropanoyl)transferase] S-(3-methylbutanoyl)dihydrolipoyllysine + Thiamin diphosphate (R07602, EC 1.2.4.4). Catalysed by 2-oxoisovalerate dehydrogenase E1 component subunit alpha: IRT44_13890; 2-oxoisovalerate dehydrogenase E1 component subunit beta: IRT44_13895.
3) [Dihydrolipoyllysine-residue (2-methylpropanoyl)transferase] S-(3-methylbutanoyl)dihydrolipoyllysine => 3-Methylbutanoyl-CoA + Enzyme N6-(dihydrolipoyl)lysine. 3-Methylbutanoyl-CoA + Enzyme N6-(dihydrolipoyl)lysine <=> CoA + [Dihydrolipoyllysine-residue (2-methylpropanoyl)transferase] S-(3-methylbutanoyl)dihydrolipoyllysine (R04097, EC 2.3.1.168). Catalysed by 2-oxoisovalerate dehydrogenase E2 component (dihydrolipoyl transacylase): IRT44_13900.
4) Enzyme N6-(dihydrolipoyl)lysine => Enzyme N6-(lipoyl)lysine. Enzyme N6-(dihydrolipoyl)lysine + NAD+ <=> Enzyme N6-(lipoyl)lysine + NADH + H+ (R07618, EC 1.8.1.4). Catalysed by dihydrolipoyl dehydrogenase: lpdA (IRT44_02670), lpdA (IRT44_13885), lpdA (IRT44_15815).
5) From the product of step 3: 3-Methylbutanoyl-CoA => 3-Methylcrotonyl-CoA. Reaction R04095.
6) 3-Methylcrotonyl-CoA => 3-Methylglutaconyl-CoA. Reaction R04138.
7) 3-Methylglutaconyl-CoA <=> (S)-3-Hydroxy-3-methylglutaryl-CoA. Reaction R02085.
8) (S)-3-Hydroxy-3-methylglutaryl-CoA => Acetoacetate. (S)-3-Hydroxy-3-methylglutaryl-CoA <=> Acetyl-CoA + Acetoacetate (R01360, EC 4.1.3.4). Catalysed by hydroxymethylglutaryl-CoA lyase: IRT44_02175, IRT44_18555.

Further reactions
Propanoyl-CoA => (S)-Methylmalonyl-CoA. ATP + Propanoyl-CoA + HCO3- <=> ADP + Orthophosphate + (S)-Methylmalonyl-CoA (R01859, EC 6.4.1.3). Catalysed by propionyl-CoA carboxylase beta subunit: IRT44_13920.
(R)-Methylmalonyl-CoA <=> Succinyl-CoA (R00833, EC 5.4.99.2). Catalysed by methylmalonyl-CoA mutase, N-terminal domain: IRT44_13910; methylmalonyl-CoA mutase, C-terminal domain: mce (IRT44_13915).
L-Leucine <=> 4-Methyl-2-oxopentanoate. L-Leucine + H2O + NAD+ <=> 4-Methyl-2-oxopentanoate + Ammonia + NADH + H+ (R01088, EC 1.4.1.9). Catalysed by leucine dehydrogenase: IRT44_13880.
3-Methyl-2-oxobutanoic acid + Thiamin diphosphate => 2-Methyl-1-hydroxypropyl-ThPP. 3-Methyl-2-oxobutanoic acid + Thiamin diphosphate <=> 2-Methyl-1-hydroxypropyl-ThPP + CO2 (R07599, EC 1.2.4.4). Catalysed by 2-oxoisovalerate dehydrogenase E1 component subunit alpha: IRT44_13890; 2-oxoisovalerate dehydrogenase E1 component subunit beta: IRT44_13895.
2-Methyl-1-hydroxypropyl-ThPP + Enzyme N6-(lipoyl)lysine <=> [Dihydrolipoyllysine-residue (2-methylpropanoyl)transferase] S-(2-methylpropanoyl)dihydrolipoyllysine + Thiamin diphosphate (R07600, EC 1.2.4.4). Catalysed by 2-oxoisovalerate dehydrogenase E1 component subunit alpha: IRT44_13890; 2-oxoisovalerate dehydrogenase E1 component subunit beta: IRT44_13895.
(S)-3-Methyl-2-oxopentanoic acid + Thiamin diphosphate => 2-Methyl-1-hydroxybutyl-ThPP. (S)-3-Methyl-2-oxopentanoic acid + Thiamin diphosphate <=> 2-Methyl-1-hydroxybutyl-ThPP + CO2 (R07603, EC 1.2.4.4). Catalysed by 2-oxoisovalerate dehydrogenase E1 component subunit alpha: IRT44_13890; 2-oxoisovalerate dehydrogenase E1 component subunit beta: IRT44_13895.
Enzyme N6-(lipoyl)lysine + 2-Methyl-1-hydroxybutyl-ThPP => [Dihydrolipoyllysine-residue (2-methylpropanoyl)transferase] S-(2-methylbutanoyl)dihydrolipoyllysine + Thiamin diphosphate. 2-Methyl-1-hydroxybutyl-ThPP + Enzyme N6-(lipoyl)lysine <=> [Dihydrolipoyllysine-residue (2-methylpropanoyl)transferase] S-(2-methylbutanoyl)dihydrolipoyllysine + Thiamin diphosphate (R07604, EC 1.2.4.4). Catalysed by 2-oxoisovalerate dehydrogenase E1 component subunit alpha: IRT44_13890; 2-oxoisovalerate dehydrogenase E1 component subunit beta: IRT44_13895.
[Dihydrolipoyllysine-residue (2-methylpropanoyl)transferase] S-(2-methylbutanoyl)dihydrolipoyllysine => (S)-2-Methylbutanoyl-CoA + Enzyme N6-(dihydrolipoyl)lysine. (S)-2-Methylbutanoyl-CoA + Enzyme N6-(dihydrolipoyl)lysine <=> CoA + [Dihydrolipoyllysine-residue (2-methylpropanoyl)transferase] S-(2-methylbutanoyl)dihydrolipoyllysine (R03174, EC 2.3.1.168). Catalysed by 2-oxoisovalerate dehydrogenase E2 component (dihydrolipoyl transacylase): IRT44_13900.
(S)-2-Methylbutanoyl-CoA => 2-Methylbut-2-enoyl-CoA. (S)-2-Methylbutanoyl-CoA + Acceptor <=> 2-Methylbut-2-enoyl-CoA + Reduced acceptor (R03172, EC 1.3.8.1). Catalysed by butyryl-CoA dehydrogenase: IRT44_04325.
2-Methylacetoacetyl-CoA => Propanoyl-CoA + Acetyl-CoA. Propanoyl-CoA + Acetyl-CoA <=> CoA + 2-Methylacetoacetyl-CoA (R00927, EC 2.3.1.16). Catalysed by acetyl-CoA acyltransferase: IRT44_02505.
Acetyl-CoA <=> Acetoacetyl-CoA. 2 Acetyl-CoA <=> CoA + Acetoacetyl-CoA (R00238, EC 2.3.1.16, 2.3.1.9). Catalysed by acetyl-CoA C-acetyltransferase: IRT44_04125, IRT44_04340, IRT44_10920; acetyl-CoA acyltransferase: IRT44_02505.
[Dihydrolipoyllysine-residue (2-methylpropanoyl)transferase] S-(2-methylpropanoyl)dihydrolipoyllysine => 2-Methylpropanoyl-CoA + Enzyme N6-(dihydrolipoyl)lysine. 2-Methylpropanoyl-CoA + Enzyme N6-(dihydrolipoyl)lysine <=> CoA + [Dihydrolipoyllysine-residue (2-methylpropanoyl)transferase] S-(2-methylpropanoyl)dihydrolipoyllysine (R02662, EC 2.3.1.168). Catalysed by 2-oxoisovalerate dehydrogenase E2 component (dihydrolipoyl transacylase): IRT44_13900.
2-Methylpropanoyl-CoA => 2-Methylprop-2-enoyl-CoA. 2-Methylpropanoyl-CoA + Acceptor <=> 2-Methylprop-2-enoyl-CoA + Reduced acceptor (R02661, EC 1.3.8.1). Catalysed by butyryl-CoA dehydrogenase: IRT44_04325.
(S)-3-Hydroxyisobutyrate <=> (S)-Methylmalonate semialdehyde. (S)-3-Hydroxyisobutyrate + NAD+ <=> (S)-Methylmalonate semialdehyde + NADH + H+ (R05066, EC 1.1.1.31). Catalysed by 3-hydroxyisobutyrate dehydrogenase: IRT44_01770, IRT44_04925, IRT44_09050.
Acetoacetate <=> Acetoacetyl-CoA. Succinyl-CoA + Acetoacetate <=> Succinate + Acetoacetyl-CoA (R00410, EC 2.8.3.5). Catalysed by 3-oxoacid CoA-transferase subunit A: IRT44_02745, IRT44_04685; 3-oxoacid CoA-transferase subunit B: IRT44_02750, IRT44_04680.
L-Valine <=> 3-Methyl-2-oxobutanoic acid. L-Valine + 2-Oxoglutarate <=> 3-Methyl-2-oxobutanoic acid + L-Glutamate (R01214, EC 2.6.1.42). Catalysed by branched-chain amino acid aminotransferase: IRT44_12170.
L-Valine <=> 3-Methyl-2-oxobutanoic acid. L-Valine + H2O + NAD+ <=> 3-Methyl-2-oxobutanoic acid + Ammonia + NADH + H+ (R01434, EC 1.4.1.9). Catalysed by leucine dehydrogenase: IRT44_13880.
2-Methyl-3-oxopropanoate => Propanoyl-CoA. 2-Methyl-3-oxopropanoate + CoA + NAD+ <=> Propanoyl-CoA + CO2 + NADH + H+ (R00922, EC 1.2.1.27). Catalysed by malonate-semialdehyde dehydrogenase (acetylating) / methylmalonate-semialdehyde dehydrogenase: IRT44_15605.
L-Isoleucine <=> (S)-3-Methyl-2-oxopentanoic acid. L-Isoleucine + 2-Oxoglutarate <=> (S)-3-Methyl-2-oxopentanoic acid + L-Glutamate (R02199, EC 2.6.1.42). Catalysed by branched-chain amino acid aminotransferase: IRT44_12170.
L-3-Aminoisobutanoate <=> (S)-Methylmalonate semialdehyde. L-3-Aminoisobutanoate + 2-Oxoglutarate <=> (S)-Methylmalonate semialdehyde + L-Glutamate (R04188, EC 2.6.1.22). Catalysed by 4-aminobutyrate aminotransferase / (S)-3-amino-2-methylpropionate transaminase / 5-aminovalerate transaminase: gabT (IRT44_11045).
